Spermidine biosynthesis in Vulcanisaeta distributa DSM 14429

Class: Amine and polyamine biosynthesis. Proteins placed by automatic annotation (unreviewed entries).

Sub-pathway: spermidine from putrescine
Step 1 of 1: spermidine synthase (EC 2.5.1.16); thermospermine synthase (EC 2.5.1.79). Genes: speE (Vdis_0498, E1QUH1)
  S-adenosyl 3-(methylsulfanyl)propylamine + putrescine = S-methyl-5'-thioadenosine + spermidine + H(+) [RHEA:12721]
  S-adenosyl 3-(methylsulfanyl)propylamine + spermidine = thermospermine + S-methyl-5'-thioadenosine + H(+) [RHEA:30515]
